# Pentose phosphate pathway - Botrytis cinerea (gray mold)
KEGG pathway bfu00030
Organism: Botrytis cinerea (gray mold) (Eukaryotes > Fungi > Ascomycetes > Leotiomycetes)
Derived from the reference map by orthology, which does not show that the pathway is active here.
Class: Metabolism > Carbohydrate metabolism

Pentose phosphate pathway (Pentose phosphate cycle) (module M00004, complete in this genome)
1) beta-D-Glucose 6-phosphate => D-Glucono-1,5-lactone 6-phosphate. beta-D-Glucose 6-phosphate + NADP+ <=> D-Glucono-1,5-lactone 6-phosphate + NADPH + H+ (R02736, EC 1.1.1.363, 1.1.1.49). Catalysed by glucose-6-phosphate 1-dehydrogenase: Bczwf1 (BCIN_01g09650). Alternatively: beta-D-Glucose 6-phosphate + NAD+ <=> D-Glucono-1,5-lactone 6-phosphate + NADH + H+ (R10907, EC 1.1.1.363). Catalysed by glucose-6-phosphate 1-dehydrogenase: Bczwf1.
2) D-Glucono-1,5-lactone 6-phosphate => 6-Phospho-D-gluconate. D-Glucono-1,5-lactone 6-phosphate + H2O <=> 6-Phospho-D-gluconate (R02035, EC 3.1.1.31). Catalysed by 6-phosphogluconolactonase: BCIN_10g00110.
3) 6-Phospho-D-gluconate => D-Ribulose 5-phosphate. 6-Phospho-D-gluconate + NADP+ <=> D-Ribulose 5-phosphate + CO2 + NADPH + H+ (R01528, EC 1.1.1.44). Catalysed by 6-phosphogluconate dehydrogenase: BCIN_07g02610. Alternatively: 6-Phospho-D-gluconate + NAD+ <=> D-Ribulose 5-phosphate + CO2 + NADH + H+ (R10221, EC 1.1.1.343). Catalysed by 6-phosphogluconate dehydrogenase: BCIN_07g02610.
4) D-Ribulose 5-phosphate <=> D-Xylulose 5-phosphate (R01529, EC 5.1.3.1). Catalysed by ribulose-phosphate 3-epimerase: Bcrpe1 (BCIN_02g02110).
5) From the product of step 3: D-Ribulose 5-phosphate <=> D-Ribose 5-phosphate. D-Ribose 5-phosphate <=> D-Ribulose 5-phosphate (R01056, EC 5.3.1.6). Catalysed by ribose 5-phosphate isomerase A: Bcrki1 (BCIN_12g02170).
6) D-Ribose 5-phosphate + D-Xylulose 5-phosphate <=> Sedoheptulose 7-phosphate + D-Glyceraldehyde 3-phosphate. Sedoheptulose 7-phosphate + D-Glyceraldehyde 3-phosphate <=> D-Ribose 5-phosphate + D-Xylulose 5-phosphate (R01641, EC 2.2.1.1). Catalysed by transketolase: BCIN_14g01980.
7) Sedoheptulose 7-phosphate + D-Glyceraldehyde 3-phosphate <=> D-Erythrose 4-phosphate + D-Fructose 6-phosphate (R08575, EC 2.2.1.2). Catalysed by transaldolase: BCIN_03g03360.
8) D-Erythrose 4-phosphate + D-Xylulose 5-phosphate <=> D-Fructose 6-phosphate + D-Glyceraldehyde 3-phosphate. D-Fructose 6-phosphate + D-Glyceraldehyde 3-phosphate <=> D-Erythrose 4-phosphate + D-Xylulose 5-phosphate (R01067, EC 2.2.1.1). Catalysed by transketolase: BCIN_14g01980.
9) D-Fructose 6-phosphate <=> alpha-D-Glucose 6-phosphate. alpha-D-Glucose 6-phosphate <=> D-Fructose 6-phosphate (R13199, EC 5.3.1.9). Catalysed by glucose-6-phosphate isomerase: Bcpgi1 (BCIN_15g04970).
10) alpha-D-Glucose 6-phosphate <=> beta-D-Glucose 6-phosphate (R02739, EC 5.3.1.9). Catalysed by glucose-6-phosphate isomerase: Bcpgi1.

Formaldehyde assimilation, ribulose monophosphate pathway (module M00345, partly present)
1) D-Ribulose 5-phosphate + Formaldehyde <=> D-arabino-Hex-3-ulose 6-phosphate. Reaction R05338. No gene is listed for this step.
2) D-arabino-Hex-3-ulose 6-phosphate <=> D-Fructose 6-phosphate. Reaction R05339. No gene is listed for this step.
3) D-Fructose 6-phosphate => D-Fructose 1,6-bisphosphate. ATP + D-Fructose 6-phosphate <=> ADP + D-Fructose 1,6-bisphosphate (R00756, EC 2.7.1.11). Catalysed by 6-phosphofructokinase 1: BCIN_08g06300.
4) D-Fructose 1,6-bisphosphate <=> D-Glyceraldehyde 3-phosphate. D-Fructose 1,6-bisphosphate <=> Glycerone phosphate + D-Glyceraldehyde 3-phosphate (R01068, EC 4.1.2.13). Catalysed by fructose-bisphosphate aldolase, class II: Bcfba1 (BCIN_11g03090), BCIN_07g03760.

Further reactions
D-Ribose 5-phosphate <=> 5-Phospho-alpha-D-ribose 1-diphosphate. ATP + D-Ribose 5-phosphate <=> AMP + 5-Phospho-alpha-D-ribose 1-diphosphate (R01049, EC 2.7.6.1). Catalysed by ribose-phosphate pyrophosphokinase: BCIN_04g05060, Bcprs5 (BCIN_05g05580), Bcprs1 (BCIN_06g00790).
D-Xylulose 5-phosphate => D-Glyceraldehyde 3-phosphate. D-Xylulose 5-phosphate + Orthophosphate <=> Acetyl phosphate + D-Glyceraldehyde 3-phosphate + H2O (R01621, EC 4.1.2.9). Catalysed by xylulose-5-phosphate/fructose-6-phosphate phosphoketolase: BCIN_05g03230, BCIN_11g01700.
D-Fructose 1,6-bisphosphate => D-Fructose 6-phosphate. D-Fructose 1,6-bisphosphate + H2O <=> D-Fructose 6-phosphate + Orthophosphate (R00762, EC 3.1.3.11). Catalysed by fructose-1,6-bisphosphatase I: Bcfbp1 (BCIN_08g04730).
alpha-D-Glucose 6-phosphate <=> beta-D-Fructose 6-phosphate (R02740, EC 5.3.1.9). Catalysed by glucose-6-phosphate isomerase: Bcpgi1.
D-Gluconic acid => 6-Phospho-D-gluconate. ATP + D-Gluconic acid <=> ADP + 6-Phospho-D-gluconate (R01737, EC 2.7.1.12). Catalysed by gluconokinase: BCIN_11g04240.
D-Glucono-1,5-lactone => D-Gluconic acid. D-Glucono-1,5-lactone + H2O <=> D-Gluconic acid (R01519, EC 3.1.1.17). Catalysed by gluconolactonase: BCIN_12g03370, BCIN_02g09380, BCIN_04g02390, BCIN_09g00770.
D-Ribose <=> D-Ribose 5-phosphate. ATP + D-Ribose <=> ADP + D-Ribose 5-phosphate (R01051, EC 2.7.1.15). Catalysed by ribokinase: Bcrbk1 (BCIN_04g03680).
alpha-D-Ribose 1-phosphate <=> D-Ribose 5-phosphate (R01057, EC 5.4.2.2). Catalysed by phosphoglucomutase: BCIN_11g02490.
2-Deoxy-D-ribose 5-phosphate <=> D-Glyceraldehyde 3-phosphate. 2-Deoxy-D-ribose 5-phosphate <=> D-Glyceraldehyde 3-phosphate + Acetaldehyde (R01066, EC 4.1.2.4). Catalysed by deoxyribose-phosphate aldolase: BCIN_08g05350.
Deoxyribose <=> 2-Deoxy-D-ribose 5-phosphate. 2-Deoxy-D-ribose 5-phosphate + ADP <=> Deoxyribose + ATP (R02750, EC 2.7.1.15). Catalysed by ribokinase: Bcrbk1.

Modules complete in this genome
Pentose phosphate pathway (Pentose phosphate cycle) (M00004)
PRPP biosynthesis, ribose-5P => PRPP (M00005)
Pentose phosphate pathway, oxidative phase, glucose-6P => ribulose-5P (M00006)
Pentose phosphate pathway, non-oxidative phase, fructose-6P => ribose-5P (M00007)
